Purine nucleoside salvage in Agromyces agglutinans

Class: Purine metabolism. Proteins placed by automatic annotation (unreviewed entries).

Member: purine-nucleoside phosphorylase (EC 2.4.2.1). Genes: GE115_11695 (A0A6I2FF47)
  a purine 2'-deoxy-D-ribonucleoside + phosphate = a purine nucleobase + 2-deoxy-alpha-D-ribose 1-phosphate [RHEA:36431]
